Pectobacterium aroidearum QJ002
===============================

Carbohydrate-active enzymes of this genome, by CAZy family (locus or protein name [GenBank protein]).
Taxonomy ID: 1201031
Lineage: cellular organisms; Bacteria; Pseudomonadati; Pseudomonadota; Gammaproteobacteria; Enterobacterales; Pectobacteriaceae; Pectobacterium
Glycoside Hydrolases (GH) in 58 proteins; GlycosylTransferases (GT) in 43 proteins; Polysaccharide Lyases (PL) in 17 proteins; Carbohydrate Esterases (CE) in 6 proteins; Carbohydrate-Binding Modules (CBM) in 13 proteins

GH1 (10): L0Y24_02825 (AscB) [UUE79665.1]; L0Y24_07695 [UUE80551.1]; L0Y24_00060 [UUE79155.1]; L0Y24_12790 (AscB) [UUE77443.1]; L0Y24_04085 [UUE79898.1]; L0Y24_00165 [UUE79175.1]; L0Y24_10795 [UUE81127.1]; L0Y24_17880 [UUE78355.1]; L0Y24_06835 [UUE80399.1]; L0Y24_06945 [UUE80421.1]
GH2 (1): L0Y24_07165 [UUE80462.1]
GH3 (3): L0Y24_08065 (BglX) [UUE80621.1]; L0Y24_13045 (NagZ) [UUE77491.1]; L0Y24_17060 [UUE78212.1]
GH4 (1): L0Y24_15805 [UUE78002.1]
GH5+CBM3 (1): L0Y24_11835 [UUE77277.1]
GH8 (1): L0Y24_00405 (BcsZ) [UUE79219.1]
GH12 (1): L0Y24_07850 [UUE80580.1]
GH13 (1): L0Y24_14705 (TreC) [UUE77795.1]
GH23 (6): L0Y24_04650 (MltC) [UUE80003.1]; L0Y24_03795 [UUE81173.1]; L0Y24_15975 (MltF) [UUE81301.1]; L0Y24_18980 (SltY) [UUE78555.1]; L0Y24_08125 [UUE80633.1]; L0Y24_03900 [UUE79864.1]
GH23+CBM50+CBM50 (1): L0Y24_16435 (MltD) [UUE78112.1]
GH24 (2): L0Y24_14020 [UUE77675.1]; L0Y24_03015 [UUE79700.1]
GH28 (5): L0Y24_10720 [UUE81113.1]; L0Y24_05685 [UUE80191.1]; L0Y24_05175 [UUE80099.1]; L0Y24_17415 [UUE78268.1]; L0Y24_15205 [UUE77889.1]
GH31 (1): L0Y24_11915 [UUE77292.1]
GH32 (1): L0Y24_01825 [UUE79480.1]
GH33 (1): L0Y24_18270 [UUE78426.1]
GH36 (1): L0Y24_03280 [UUE79748.1]
GH42 (1): L0Y24_15555 [UUE77952.1]
GH43+CBM91 (3): L0Y24_18715 [UUE78505.1]; L0Y24_03600 [UUE79809.1]; L0Y24_10910 [UUE81149.1]
GH53 (1): L0Y24_15550 [UUE81299.1]
GH53+CBM13 (1): L0Y24_04070 [UUE79896.1]
GH73 (1): L0Y24_13595 (FlgJ) [UUE77593.1]
GH77 (1): L0Y24_20280 (MalQ) [UUE78792.1]
GH88 (1): L0Y24_20410 [UUE78817.1]
GH102 (1): L0Y24_04865 (MltA) [UUE80040.1]
GH103 (2): L0Y24_14375 [UUE77733.1]; L0Y24_05120 (MltB) [UUE80088.1]
GH105 (2): L0Y24_18185 [UUE78411.1]; L0Y24_17440 [UUE78273.1]
GH186 (1): L0Y24_13225 [UUE81278.1]
GHnc (3): L0Y24_14230 [UUE77709.1]; L0Y24_12380 [UUE77372.1]; L0Y24_13100 (MltG) [UUE77501.1]
GT1 (1): L0Y24_16665 [UUE78147.1]
GT2 (11): L0Y24_11295 [UUE77183.1]; L0Y24_10205 [UUE81015.1]; L0Y24_22160 (PgaC) [UUE79136.1]; L0Y24_15385 (ArnC) [UUE77920.1]; L0Y24_00415 (BcsA) [UUE79221.1]; L0Y24_21180 [UUE78956.1]; L0Y24_21200 [UUE78960.1]; L0Y24_13220 (MdoH) [UUE77524.1]; L0Y24_06775 (fragment) [UUE80387.1]; L0Y24_06770 (fragment) [UUE80386.1]; L0Y24_21185 [UUE78957.1]
GT4 (2): L0Y24_21220 [UUE78962.1]; L0Y24_21165 [UUE78953.1]
GT5 (1): L0Y24_20320 (GlgA) [UUE78800.1]
GT8 (5): L0Y24_08545 [UUE80711.1]; L0Y24_21170 (WaaO) [UUE78954.1]; L0Y24_08550 [UUE80712.1]; L0Y24_21175 [UUE78955.1]; L0Y24_08540 [UUE80710.1]
GT9 (3): L0Y24_21150 (RfaC) [UUE78950.1]; L0Y24_21160 (RfaQ) [UUE78952.1]; L0Y24_21145 (RfaF) [UUE78949.1]
GT19 (1): L0Y24_05030 (LpxB) [UUE80071.1]
GT26 (1): L0Y24_20670 (RffM) [UUE78863.1]
GT28 (1): L0Y24_18550 (MurG) [UUE78474.1]
GT30 (1): L0Y24_21210 (WaaA) [UUE81362.1]
GT32 (1): L0Y24_21205 [UUE78961.1]
GT35 (2): L0Y24_20315 (GlgP) [UUE78799.1]; L0Y24_20285 (MalP) [UUE78793.1]
GT41 (1): L0Y24_13490 [UUE77574.1]
GT51 (3): L0Y24_20095 (MrcA) [UUE78755.1]; L0Y24_16285 (MrcB) [UUE78086.1]; L0Y24_01585 (MtgA) [UUE79434.1]
GT56 (1): L0Y24_20680 [UUE78865.1]
GT81 (1): L0Y24_10435 [UUE81060.1]
GT83 (1): L0Y24_15370 (ArnT) [UUE77917.1]
GT111 (1): L0Y24_21190 [UUE78958.1]
GT119 (2): L0Y24_06115 (MrdB) [UUE80271.1]; L0Y24_18555 (FtsW) [UUE78475.1]
GT120 (1): L0Y24_20675 (WzyE) [UUE78864.1]
GT121 (1): L0Y24_21155 [UUE78951.1]
GT130 (1): L0Y24_06765 [UUE80385.1]
PL1 (6): L0Y24_19955 [UUE78732.1]; L0Y24_07210 [UUE80469.1]; L0Y24_19950 [UUE78731.1]; L0Y24_15210 [UUE77890.1]; L0Y24_19945 [UUE78730.1]; L0Y24_19940 [UUE78729.1]
PL2 (2): L0Y24_09690 [UUE80919.1]; L0Y24_10950 [UUE77119.1]
PL3 (2): L0Y24_11015 [UUE77129.1]; L0Y24_05170 [UUE80098.1]
PL4 (1): L0Y24_03510 [UUE79792.1]
PL9 (2): L0Y24_09025 [UUE80795.1]; L0Y24_22020 [UUE79108.1]
PL22 (1): L0Y24_09565 [UUE80896.1]
PL26 (1): L0Y24_00745 [UUE79284.1]
PL35 (1): L0Y24_20385 [UUE78812.1]
PL38 (1): L0Y24_01590 [UUE79435.1]
CE4+GH153 (1): L0Y24_22155 (PgaB) [UUE79135.1]
CE8 (2): L0Y24_15940 [UUE81300.1]; L0Y24_21430 [UUE78999.1]
CE9 (1): L0Y24_06255 (NagA) [UUE81199.1]
CE11 (1): L0Y24_18520 (LpxC) [UUE81339.1]
CE12 (1): L0Y24_15935 [UUE78028.1]
CBM32 (1): L0Y24_03155 [UUE79727.1]
CBM48+GH13 (2): L0Y24_20330 (GlgX) [UUE78802.1]; L0Y24_20335 (GlgB) [UUE78803.1]
CBM50 (2): L0Y24_09305 (MepM) [UUE80847.1]; L0Y24_17305 (NlpD) [UUE78249.1]
CBM50+CBM50 (1): L0Y24_19225 (AmiB) [UUE78600.1]
CBM63 (1): L0Y24_10555 [UUE81082.1]